Organism: Micromonospora chersina. Proteins placed by automatic annotation (unreviewed entries).

Sub-pathway: 1-deoxy-D-xylulose 5-phosphate from D-glyceraldehyde 3-phosphate and pyruvate
Step 1 of 1: 1-deoxy-D-xylulose-5-phosphate synthase (EC 2.2.1.7). Genes: dxs (GA0070603_2391, A0A1C6UTF6)
  D-glyceraldehyde 3-phosphate + pyruvate + H(+) = 1-deoxy-D-xylulose 5-phosphate + CO2 [RHEA:12605]

Pathway: 1-deoxy-D-xylulose 5-phosphate biosynthesis (metabolic intermediate biosynthesis) in Micromonospora chersina.
